Organism: Ardeotis kori. Proteins placed by automatic annotation (unreviewed entries).

Sub-pathway: AMP from 3',5'-cyclic AMP
Step 1 of 1: 3',5'-cyclic-AMP phosphodiesterase (EC 3.1.4.53). Genes: Pde4b (ARDKOR_R13580, A0A7K8L8Z9), Pde4d_0 (ARDKOR_R14038, A0A7K8LG60)
  3',5'-cyclic AMP + H2O = AMP + H(+) [RHEA:25277]

Pathway: 3',5'-cyclic AMP degradation (purine metabolism) in Ardeotis kori.
